A KEGG organism pathway
Organism: Polaribacter huanghezhanensis (Prokaryotes > Bacteria > Bacteroidota > Polaribacter)
The steps and any description are KEGG's general ones. This genome's genes are matched to them by orthology.

## Reaction sequence 1
1. L-Aspartate => 4-Phospho-L-aspartate. ATP + L-Aspartate <=> ADP + 4-Phospho-L-aspartate (R00480, EC 2.7.2.4). Catalysed by aspartate kinase: thrA_1 (KCTC32516_00694), lysC (KCTC32516_00824); bifunctional aspartokinase / homoserine dehydrogenase 1: thrA_2 (KCTC32516_01218).
2. 4-Phospho-L-aspartate => L-Aspartate 4-semialdehyde. L-Aspartate 4-semialdehyde + Orthophosphate + NADP+ <=> 4-Phospho-L-aspartate + NADPH + H+ (R02291, EC 1.2.1.11). Catalysed by aspartate-semialdehyde dehydrogenase: asd (KCTC32516_00806).
3. L-Aspartate 4-semialdehyde => (2S,4S)-4-Hydroxy-2,3,4,5-tetrahydrodipicolinate. L-Aspartate 4-semialdehyde + Pyruvate <=> (2S,4S)-4-Hydroxy-2,3,4,5-tetrahydrodipicolinate + H2O (R10147, EC 4.3.3.7). Catalysed by 4-hydroxy-tetrahydrodipicolinate synthase: dapA (KCTC32516_02420).
4. (2S,4S)-4-Hydroxy-2,3,4,5-tetrahydrodipicolinate => 2,3,4,5-Tetrahydrodipicolinate. 2,3,4,5-Tetrahydrodipicolinate + NAD+ + H2O <=> (2S,4S)-4-Hydroxy-2,3,4,5-tetrahydrodipicolinate + NADH + H+ (R04198, EC 1.17.1.8). Catalysed by 4-hydroxy-tetrahydrodipicolinate reductase: dapB (KCTC32516_01593). Alternatively: 2,3,4,5-Tetrahydrodipicolinate + NADP+ + H2O <=> (2S,4S)-4-Hydroxy-2,3,4,5-tetrahydrodipicolinate + NADPH + H+ (R04199, EC 1.17.1.8). Catalysed by 4-hydroxy-tetrahydrodipicolinate reductase: dapB.
5. 2,3,4,5-Tetrahydrodipicolinate <=> LL-2,6-Diaminoheptanedioate. LL-2,6-Diaminoheptanedioate + 2-Oxoglutarate <=> 2,3,4,5-Tetrahydrodipicolinate + L-Glutamate + H2O (R07613, EC 2.6.1.83). Catalysed by LL-diaminopimelate aminotransferase: dapL (KCTC32516_01230).
6. LL-2,6-Diaminoheptanedioate <=> meso-2,6-Diaminoheptanedioate (R02735, EC 5.1.1.7). Catalysed by diaminopimelate epimerase: dapF (KCTC32516_02431).
7. meso-2,6-Diaminoheptanedioate => L-Lysine. meso-2,6-Diaminoheptanedioate <=> L-Lysine + CO2 (R00451, EC 4.1.1.20). Catalysed by diaminopimelate decarboxylase: lysA (KCTC32516_02071).

## Reaction sequence 2 (genes listed for only part of it)
1. L-Aspartate => 4-Phospho-L-aspartate. Reaction R00480 (thrA_1, lysC, thrA_2), as in step 1 of reaction sequence 1.
2. 4-Phospho-L-aspartate => L-Aspartate 4-semialdehyde. Reaction R02291 (asd), as in step 2 of reaction sequence 1.
3. L-Aspartate 4-semialdehyde => (2S,4S)-4-Hydroxy-2,3,4,5-tetrahydrodipicolinate. Reaction R10147 (dapA), as in step 3 of reaction sequence 1.
4. (2S,4S)-4-Hydroxy-2,3,4,5-tetrahydrodipicolinate => 2,3,4,5-Tetrahydrodipicolinate. Reaction R04198 (dapB), as in step 4 of reaction sequence 1. Alternatively: Reaction R04199 (dapB), as in step 4 of reaction sequence 1.
5. 2,3,4,5-Tetrahydrodipicolinate => N-Succinyl-2-L-amino-6-oxoheptanedioate. Succinyl-CoA + 2,3,4,5-Tetrahydrodipicolinate + H2O <=> CoA + N-Succinyl-2-L-amino-6-oxoheptanedioate (R04365, EC 2.3.1.117). Catalysed by 2,3,4,5-tetrahydropyridine-2,6-dicarboxylate N-succinyltransferase: dapD (KCTC32516_02379).
6. N-Succinyl-2-L-amino-6-oxoheptanedioate <=> N-Succinyl-LL-2,6-diaminoheptanedioate. N-Succinyl-LL-2,6-diaminoheptanedioate + 2-Oxoglutarate <=> N-Succinyl-2-L-amino-6-oxoheptanedioate + L-Glutamate (R04475, EC 2.6.1.17). Catalysed by acetylornithine/N-succinyldiaminopimelate aminotransferase: argD_2 (KCTC32516_01952), argD_1 (KCTC32516_00631).
7. N-Succinyl-LL-2,6-diaminoheptanedioate => LL-2,6-Diaminoheptanedioate. Reaction R02734. No gene is listed for this step.
8. LL-2,6-Diaminoheptanedioate <=> meso-2,6-Diaminoheptanedioate. Reaction R02735 (dapF), as in step 6 of reaction sequence 1.
9. meso-2,6-Diaminoheptanedioate => L-Lysine. Reaction R00451 (lysA), as in step 7 of reaction sequence 1.

## Further reactions
  meso-2,6-Diaminoheptanedioate => UDP-N-acetylmuramoyl-L-alanyl-gamma-D-glutamyl-meso-2,6-diaminopimelate. ATP + UDP-N-acetylmuramoyl-L-alanyl-D-glutamate + meso-2,6-Diaminoheptanedioate <=> ADP + Orthophosphate + UDP-N-acetylmuramoyl-L-alanyl-gamma-D-glutamyl-meso-2,6-diaminopimelate (R02788, EC 6.3.2.13). Catalysed by UDP-N-acetylmuramoyl-L-alanyl-D-glutamate--2,6-diaminopimelate ligase: murE (KCTC32516_01183).
  UDP-N-acetylmuramoyl-L-alanyl-gamma-D-glutamyl-meso-2,6-diaminopimelate => UDP-N-acetylmuramoyl-L-alanyl-D-glutamyl-6-carboxy-L-lysyl-D-alanyl-D-alanine. ATP + UDP-N-acetylmuramoyl-L-alanyl-gamma-D-glutamyl-meso-2,6-diaminopimelate + D-Alanyl-D-alanine <=> ADP + Orthophosphate + UDP-N-acetylmuramoyl-L-alanyl-D-glutamyl-6-carboxy-L-lysyl-D-alanyl-D-alanine (R04617, EC 6.3.2.10). Catalysed by UDP-N-acetylmuramoyl-tripeptide--D-alanyl-D-alanine ligase: murF (KCTC32516_01482).
  L-Homoserine <=> L-Aspartate 4-semialdehyde. L-Homoserine + NAD+ <=> L-Aspartate 4-semialdehyde + NADH + H+ (R01773, EC 1.1.1.3). Catalysed by bifunctional aspartokinase / homoserine dehydrogenase 1: thrA_2.
  L-Homoserine <=> L-Aspartate 4-semialdehyde. L-Homoserine + NADP+ <=> L-Aspartate 4-semialdehyde + NADPH + H+ (R01775, EC 1.1.1.3). Catalysed by bifunctional aspartokinase / homoserine dehydrogenase 1: thrA_2.

The pathway described above: Lysine biosynthesis - Polaribacter huanghezhanensis
KEGG pathway phg00300
Class: Metabolism > Amino acid metabolism

## Modules complete in this genome
  Lysine biosynthesis, DAP aminotransferase pathway, aspartate => lysine (M00527)
